# Sopen01g001650 targets (part 1 of 2)

Organism: Solanum pennellii
Source: PlantRegMap
Method: promoter scan with the factor's binding motif, no further support

Genes with the motif in their promoter (2196):
Sopen12g016440, Sopen00g012130, Sopen02g010740, Sopen10g033660, Sopen00g001670, Sopen02g023590, Sopen01g035140, Sopen02g014150, Sopen06g003460, Sopen01g004940, Sopen07g016990, Sopen10g030230, Sopen06g028020, Sopen01g040350, Sopen06g008560, Sopen03g006750, Sopen12g012310, Sopen08g006520, Sopen00g007570, Sopen10g007180, Sopen09g002270, Sopen02g007680, Sopen10g014740, Sopen00g001070, Sopen12g005770,
Sopen01g050910, Sopen07g026970, Sopen10g003050, Sopen09g006510, Sopen04g018540, Sopen01g050030, Sopen03g013290, Sopen01g029750, Sopen04g032850, Sopen01g015180, Sopen07g033970, Sopen04g012200, Sopen00g004980, Sopen03g040310, Sopen09g001760, Sopen03g034890, Sopen02g013810, Sopen01g029940, Sopen07g023940, Sopen07g018600, Sopen02g038550, Sopen09g024110, Sopen05g029730, Sopen09g028530, Sopen07g001720,
Sopen09g003300, Sopen04g002720, Sopen02g024010, Sopen03g017600, Sopen11g007460, Sopen04g009130, Sopen01g042370, Sopen08g012760, Sopen12g028910, Sopen07g011280, Sopen11g011180, Sopen10g022680, Sopen01g003640, Sopen06g008340, Sopen10g029980, Sopen06g026680, Sopen10g012280, Sopen01g008290, Sopen10g032660, Sopen08g012040, Sopen01g009460, Sopen06g018330, Sopen06g035870, Sopen01g031420, Sopen00g001760,
Sopen03g040330, Sopen01g015810, Sopen05g018880, Sopen05g007120, Sopen07g024100, Sopen09g015580, Sopen04g006590, Sopen09g021240, Sopen04g006520, Sopen02g002560, Sopen09g036000, Sopen11g012660, Sopen12g032420, Sopen07g004160, Sopen12g021050, Sopen04g031780, Sopen04g018280, Sopen01g051430, Sopen12g021500, Sopen07g003150, Sopen04g011990, Sopen03g010850, Sopen06g023640, Sopen07g027230, Sopen12g031590,
Sopen01g029320, Sopen07g008640, Sopen10g006130, Sopen10g006180, Sopen00g001820, Sopen08g007630, Sopen09g018430, Sopen02g023220, Sopen04g009360, Sopen03g038830, Sopen12g024510, Sopen04g027960, Sopen08g016310, Sopen10g014580, Sopen01g042480, Sopen04g023370, Sopen12g034450, Sopen04g020640, Sopen04g008360, Sopen08g029940, Sopen00g010600, Sopen05g033590, Sopen01g049630, Sopen06g013210, Sopen11g030040,
Sopen02g013130, Sopen05g023170, Sopen03g020090, Sopen08g020440, Sopen10g013110, Sopen12g030700, Sopen01g009210, Sopen01g045200, Sopen06g034490, Sopen04g004160, Sopen10g004430, Sopen04g020670, Sopen07g023610, Sopen01g033690, Sopen02g013980, Sopen09g002150, Sopen11g001340, Sopen08g020070, Sopen10g027490, Sopen08g027450, Sopen08g003720, Sopen08g025620, Sopen10g034860, Sopen03g039160, Sopen01g035170,
Sopen03g032730, Sopen05g005160, Sopen07g008450, Sopen01g030760, Sopen01g013760, Sopen01g048440, Sopen03g029510, Sopen12g033920, Sopen07g025460, Sopen11g008140, Sopen04g010270, Sopen10g001890, Sopen01g034700, Sopen07g025190, Sopen03g003270, Sopen01g039540, Sopen02g030210, Sopen09g014930, Sopen02g012160, Sopen12g004550, Sopen07g032720, Sopen12g028360, Sopen10g007480, Sopen12g024340, Sopen09g004440,
Sopen03g015640, Sopen07g028940, Sopen09g008440, Sopen03g039800, Sopen12g027550, Sopen01g039130, Sopen01g041340, Sopen11g030880, Sopen12g034910, Sopen07g004810, Sopen01g045630, Sopen05g017980, Sopen05g012250, Sopen08g026650, Sopen10g021910, Sopen06g034650, Sopen05g028720, Sopen01g052220, Sopen05g026600, Sopen09g009080, Sopen11g005230, Sopen11g004720, Sopen02g017960, Sopen07g007640, Sopen01g012540,
Sopen06g024730, Sopen01g035570, Sopen05g004180, Sopen05g004030, Sopen05g029390, Sopen00g008320, Sopen02g014470, Sopen01g049800, Sopen05g004420, Sopen11g019140, Sopen01g049230, Sopen05g033000, Sopen08g022840, Sopen00g002740, Sopen11g014430, Sopen11g027960, Sopen03g009890, Sopen01g005410, Sopen06g013970, Sopen10g001480, Sopen07g017580, Sopen09g018420, Sopen05g034920, Sopen08g022110, Sopen10g027480,
Sopen05g030680, Sopen03g035650, Sopen09g001600, Sopen12g032020, Sopen09g034730, Sopen12g024540, Sopen05g005690, Sopen12g012780, Sopen11g004560, Sopen11g027230, Sopen04g007940, Sopen10g004510, Sopen01g032610, Sopen07g031660, Sopen04g015200, Sopen04g001270, Sopen00g004270, Sopen12g033300, Sopen04g024820, Sopen01g026430, Sopen06g021350, Sopen08g016180, Sopen04g008600, Sopen04g027130, Sopen06g033010,
Sopen01g036400, Sopen11g028920, Sopen03g022320, Sopen05g002920, Sopen00g010690, Sopen09g020620, Sopen10g035220, Sopen11g021020, Sopen00g012180, Sopen06g034360, Sopen03g029090, Sopen08g017810, Sopen04g001040, Sopen08g020940, Sopen01g042020, Sopen10g020500, Sopen06g004350, Sopen00g001870, Sopen07g009250, Sopen12g024480, Sopen08g022890, Sopen08g027700, Sopen02g025260, Sopen08g001360, Sopen09g014540,
Sopen06g028120, Sopen02g032960, Sopen02g029910, Sopen10g014270, Sopen10g033980, Sopen12g019880, Sopen09g003150, Sopen11g030900, Sopen10g022890, Sopen06g022890, Sopen01g020250, Sopen02g037140, Sopen01g035520, Sopen12g004700, Sopen01g030640, Sopen11g005610, Sopen04g021300, Sopen03g011900, Sopen07g017920, Sopen06g018400, Sopen12g007450, Sopen07g012050, Sopen04g024800, Sopen07g026380, Sopen12g021430,
Sopen00g001730, Sopen11g029580, Sopen05g016110, Sopen07g016330, Sopen12g009810, Sopen03g015210, Sopen12g003330, Sopen09g019740, Sopen04g031620, Sopen00g002080, Sopen06g005690, Sopen03g010400, Sopen12g016080, Sopen03g032670, Sopen12g024770, Sopen01g003470, Sopen07g023550, Sopen09g026060, Sopen08g021360, Sopen08g008270, Sopen10g022990, Sopen04g017360, Sopen11g002560, Sopen05g007290, Sopen04g001780,
Sopen03g037290, Sopen06g005590, Sopen01g004600, Sopen08g028580, Sopen01g033080, Sopen06g019650, Sopen05g019070, Sopen11g027270, Sopen11g014010, Sopen01g050920, Sopen01g010970, Sopen04g009020, Sopen00g002470, Sopen11g011880, Sopen01g038350, Sopen06g002920, Sopen10g007980, Sopen11g028930, Sopen01g011840, Sopen00g007440, Sopen02g012470, Sopen10g034430, Sopen12g004140, Sopen10g007840, Sopen00g008600,
Sopen10g011860, Sopen04g036060, Sopen02g027550, Sopen02g027180, Sopen11g023410, Sopen10g015520, Sopen04g009010, Sopen09g024000, Sopen08g006750, Sopen03g030090, Sopen00g014260, Sopen10g033220, Sopen12g019620, Sopen09g009430, Sopen02g025770, Sopen02g013750, Sopen06g033770, Sopen11g003950, Sopen12g015930, Sopen03g034600, Sopen04g005020, Sopen10g031590, Sopen01g029040, Sopen04g005430, Sopen07g004260,
Sopen02g039090, Sopen11g021200, Sopen09g020510, Sopen05g005990, Sopen08g027810, Sopen08g024580, Sopen04g005750, Sopen06g016490, Sopen01g052600, Sopen08g003790, Sopen08g028640, Sopen02g021940, Sopen01g017900, Sopen07g021610, Sopen01g007470, Sopen00g001320, Sopen03g018370, Sopen01g035160, Sopen03g037480, Sopen01g029270, Sopen12g021820, Sopen10g030380, Sopen09g013800, Sopen06g026430, Sopen06g013430,
Sopen09g012950, Sopen12g020880, Sopen04g035050, Sopen01g039230, Sopen04g016130, Sopen12g033960, Sopen05g017620, Sopen01g030250, Sopen10g026300, Sopen08g009670, Sopen03g003060, Sopen06g002590, Sopen04g010210, Sopen01g030570, Sopen06g033920, Sopen02g018250, Sopen05g018290, Sopen06g020160, Sopen10g034850, Sopen01g033490, Sopen08g021000, Sopen01g030330, Sopen03g015840, Sopen04g001630, Sopen05g027830,
Sopen00g012100, Sopen03g015220, Sopen09g028340, Sopen01g016310, Sopen05g005660, Sopen00g012450, Sopen07g024570, Sopen01g037630, Sopen09g003610, Sopen06g015060, Sopen10g031250, Sopen05g025680, Sopen03g040480, Sopen10g014680, Sopen08g005020, Sopen08g026040, Sopen04g033690, Sopen01g039690, Sopen00g014410, Sopen00g001250, Sopen12g033730, Sopen10g013440, Sopen03g015680, Sopen09g034470, Sopen09g029210,
Sopen10g027870, Sopen12g034290, Sopen12g013940, Sopen06g032770, Sopen11g029000, Sopen01g004590, Sopen12g031380, Sopen10g014420, Sopen10g026170, Sopen10g029620, Sopen03g016130, Sopen01g007050, Sopen07g010480, Sopen08g025140, Sopen08g019710, Sopen02g031050, Sopen09g012390, Sopen05g017930, Sopen01g041030, Sopen10g002540, Sopen03g001680, Sopen04g022280, Sopen12g008810, Sopen06g002430, Sopen05g003450,
Sopen01g047100, Sopen07g027120, Sopen03g034360, Sopen11g027170, Sopen11g013060, Sopen08g002620, Sopen06g030200, Sopen08g022660, Sopen09g029880, Sopen00g007590, Sopen02g030530, Sopen01g027940, Sopen01g035000, Sopen09g013010, Sopen02g031460, Sopen04g018950, Sopen02g014050, Sopen06g026300, Sopen06g004180, Sopen00g011070, Sopen06g020360, Sopen01g037650, Sopen00g006410, Sopen04g029810, Sopen03g033810,
Sopen11g026360, Sopen02g031600, Sopen01g022860, Sopen07g032020, Sopen06g026090, Sopen08g028780, Sopen02g020510, Sopen08g027910, Sopen00g001160, Sopen09g012660, Sopen01g004470, Sopen09g022370, Sopen11g022000, Sopen03g014120, Sopen11g004780, Sopen03g040780, Sopen10g023780, Sopen04g031040, Sopen03g002580, Sopen11g030000, Sopen07g005760, Sopen03g015180, Sopen08g011230, Sopen01g020130, Sopen05g027510,
Sopen10g027840, Sopen04g008200, Sopen05g008470, Sopen04g009500, Sopen07g003650, Sopen03g004830, Sopen12g034590, Sopen06g030390, Sopen03g032440, Sopen10g031750, Sopen03g003910, Sopen10g022900, Sopen01g012380, Sopen09g002130, Sopen03g006940, Sopen00g002640, Sopen09g013900, Sopen09g020860, Sopen01g012450, Sopen08g028110, Sopen12g032530, Sopen05g007280, Sopen09g007240, Sopen03g038870, Sopen02g016980,
Sopen05g017740, Sopen01g003160, Sopen04g028360, Sopen06g025660, Sopen02g009370, Sopen08g018290, Sopen07g009050, Sopen11g028280, Sopen12g034140, Sopen09g034010, Sopen12g011400, Sopen08g030490, Sopen10g007430, Sopen11g014180, Sopen12g023940, Sopen04g004220, Sopen04g008660, Sopen06g030260, Sopen11g025310, Sopen07g009380, Sopen04g028380, Sopen04g001850, Sopen10g021190, Sopen10g004640, Sopen09g032240,
Sopen06g020380, Sopen08g002640, Sopen07g006960, Sopen03g006610, Sopen02g015780, Sopen00g001860, Sopen12g002470, Sopen08g001210, Sopen00g008860, Sopen03g026580, Sopen04g004470, Sopen05g001600, Sopen09g031970, Sopen04g022150, Sopen11g029180, Sopen01g050670, Sopen06g011970, Sopen01g032880, Sopen05g030730, Sopen03g035080, Sopen03g003900, Sopen07g031330, Sopen09g028920, Sopen01g041980, Sopen07g022630,
Sopen03g036640, Sopen07g017940, Sopen05g019030, Sopen02g009750, Sopen10g006700, Sopen03g015780, Sopen10g029130, Sopen12g027850, Sopen03g001410, Sopen10g024480, Sopen09g032020, Sopen07g009610, Sopen10g017830, Sopen03g019380, Sopen01g051030, Sopen02g030000, Sopen04g005550, Sopen07g008560, Sopen12g034510, Sopen07g009460, Sopen10g002390, Sopen04g031140, Sopen06g006710, Sopen09g006430, Sopen07g010850,
Sopen03g012590, Sopen01g044750, Sopen05g022970, Sopen10g017860, Sopen07g027530, Sopen03g006270, Sopen05g011440, Sopen10g029270, Sopen00g006740, Sopen01g002170, Sopen01g003310, Sopen03g008320, Sopen09g001950, Sopen05g010120, Sopen06g027310, Sopen10g005310, Sopen09g018060, Sopen00g011430, Sopen01g035560, Sopen07g007730, Sopen10g025260, Sopen00g014420, Sopen12g015400, Sopen02g011360, Sopen08g012920,
Sopen09g024750, Sopen06g002630, Sopen01g020120, Sopen10g030280, Sopen09g012690, Sopen06g016480, Sopen11g027560, Sopen08g001340, Sopen04g002570, Sopen09g023520, Sopen04g003760, Sopen11g016430, Sopen05g021450, Sopen09g012980, Sopen12g012370, Sopen01g010110, Sopen03g028040, Sopen12g009140, Sopen00g001790, Sopen09g014970, Sopen02g026960, Sopen04g004040, Sopen04g001740, Sopen10g031490, Sopen02g009990,
Sopen05g008060, Sopen04g001640, Sopen10g020510, Sopen01g005660, Sopen10g007370, Sopen08g003700, Sopen02g015840, Sopen00g003550, Sopen02g013290, Sopen12g012160, Sopen03g028110, Sopen06g017050, Sopen02g039040, Sopen04g010080, Sopen03g040650, Sopen01g030600, Sopen02g026790, Sopen03g025230, Sopen00g007580, Sopen08g004630, Sopen09g014780, Sopen08g018970, Sopen08g029350, Sopen00g006170, Sopen06g002720,
Sopen12g033130, Sopen08g029650, Sopen02g036890, Sopen11g027690, Sopen09g034940, Sopen06g002950, Sopen11g025360, Sopen08g024080, Sopen07g021860, Sopen04g027710, Sopen06g007590, Sopen06g024170, Sopen03g005870, Sopen05g013200, Sopen01g054400, Sopen05g016500, Sopen00g002230, Sopen11g018270, Sopen10g005690, Sopen12g024800, Sopen10g002920, Sopen09g026690, Sopen08g022680, Sopen04g016560, Sopen11g029990,
Sopen07g002210, Sopen03g009860, Sopen01g017490, Sopen05g028880, Sopen10g024610, Sopen08g006190, Sopen10g032710, Sopen08g025250, Sopen09g015040, Sopen03g001930, Sopen08g011480, Sopen01g028330, Sopen11g015660, Sopen00g001460, Sopen12g014860, Sopen02g022740, Sopen01g032140, Sopen01g022980, Sopen00g001770, Sopen11g022960, Sopen11g029050, Sopen05g009140, Sopen04g001670, Sopen11g029330, Sopen09g002370,
Sopen07g032900, Sopen12g003240, Sopen11g005770, Sopen10g032680, Sopen04g029320, Sopen04g025410, Sopen03g030300, Sopen10g005680, Sopen07g032410, Sopen03g038820, Sopen04g025360, Sopen11g008750, Sopen11g006290, Sopen05g033120, Sopen01g035070, Sopen12g019900, Sopen01g034740, Sopen08g003050, Sopen03g001020, Sopen07g027440, Sopen03g033410, Sopen07g009530, Sopen07g015160, Sopen04g002110, Sopen07g034160,
Sopen01g003780, Sopen04g035440, Sopen04g027530, Sopen07g023800, Sopen11g022620, Sopen08g029150, Sopen10g022320, Sopen01g018890, Sopen07g014080, Sopen00g001090, Sopen07g032430, Sopen07g027330, Sopen06g004120, Sopen07g004570, Sopen06g027730, Sopen10g030000, Sopen05g034610, Sopen06g033870, Sopen10g029840, Sopen01g004290, Sopen08g026400, Sopen01g031210, Sopen06g027050, Sopen07g015300, Sopen07g007610,
Sopen04g031600, Sopen10g025120, Sopen06g028590, Sopen04g023630, Sopen10g016420, Sopen07g023920, Sopen07g005990, Sopen03g022960, Sopen03g003550, Sopen01g044770, Sopen04g031850, Sopen06g017700, Sopen02g036460, Sopen03g007690, Sopen00g001720, Sopen05g026490, Sopen01g040310, Sopen00g001840, Sopen08g025240, Sopen03g018460, Sopen07g017440, Sopen04g001290, Sopen01g040560, Sopen04g015510, Sopen11g024620,
Sopen03g005590, Sopen10g033790, Sopen06g017880, Sopen04g033870, Sopen10g027730, Sopen05g010450, Sopen03g038400, Sopen10g033440, Sopen06g018370, Sopen09g005160, Sopen07g003770, Sopen08g004020, Sopen11g027710, Sopen05g014590, Sopen04g019700, Sopen12g031810, Sopen02g007690, Sopen04g028720, Sopen02g022800, Sopen10g034480, Sopen06g015210, Sopen06g031800, Sopen03g038270, Sopen12g020690, Sopen07g006670,
Sopen00g011360, Sopen07g023980, Sopen04g027900, Sopen11g010320, Sopen01g041050, Sopen11g005090, Sopen00g014350, Sopen11g023000, Sopen01g028150, Sopen11g002290, Sopen01g022660, Sopen04g012790, Sopen08g013320, Sopen01g030880, Sopen03g022730, Sopen05g033060, Sopen04g035630, Sopen07g032030, Sopen02g022760, Sopen12g034960, Sopen02g016280, Sopen07g003740, Sopen08g019660, Sopen02g013350, Sopen06g028960,
Sopen07g023120, Sopen01g051270, Sopen03g001120, Sopen08g020270, Sopen03g036670, Sopen11g008010, Sopen09g019930, Sopen06g005260, Sopen03g037280, Sopen01g044740, Sopen01g002950, Sopen03g021030, Sopen08g006960, Sopen06g016970, Sopen06g024440, Sopen12g007580, Sopen08g003920, Sopen01g047410, Sopen08g003810, Sopen02g030910, Sopen03g019510, Sopen05g010480, Sopen11g022320, Sopen06g022440, Sopen05g033240,
Sopen01g052940, Sopen05g001040, Sopen12g022260, Sopen01g048720, Sopen02g017920, Sopen12g027590, Sopen02g037370, Sopen06g035510, Sopen06g012960, Sopen04g003740, Sopen09g009890, Sopen09g016860, Sopen11g023130, Sopen10g011240, Sopen05g034600, Sopen01g046930, Sopen08g012930, Sopen06g006860, Sopen00g005650, Sopen01g007110, Sopen00g009750, Sopen01g004220, Sopen06g002570, Sopen00g005520, Sopen07g027460,
Sopen11g026970, Sopen08g022790, Sopen08g002130, Sopen11g015910, Sopen10g025540, Sopen07g001180, Sopen07g027890, Sopen01g038830, Sopen02g006110, Sopen05g017240, Sopen06g004920, Sopen02g014930, Sopen06g027470, Sopen04g001280, Sopen04g017250, Sopen03g041780, Sopen05g009930, Sopen09g022000, Sopen09g032360, Sopen07g028750, Sopen03g030460, Sopen02g037740, Sopen04g022140, Sopen05g002910, Sopen01g009170,
Sopen10g001470, Sopen09g030280, Sopen09g001970, Sopen12g034580, Sopen00g009530, Sopen01g032730, Sopen09g012180, Sopen00g006980, Sopen03g027510, Sopen07g002720, Sopen00g004130, Sopen00g001580, Sopen12g007130, Sopen04g031730, Sopen04g003670, Sopen02g037570, Sopen02g024600, Sopen03g032290, Sopen01g007240, Sopen06g027250, Sopen10g002090, Sopen11g015760, Sopen04g035040, Sopen04g009380, Sopen02g018260,
Sopen02g023910, Sopen03g033460, Sopen09g036270, Sopen02g033150, Sopen01g037680, Sopen05g022060, Sopen05g012780, Sopen01g004180, Sopen00g005190, Sopen03g011180, Sopen01g004740, Sopen04g016250, Sopen11g020190, Sopen04g019460, Sopen03g034570, Sopen00g005200, Sopen00g010640, Sopen03g036920, Sopen01g050810, Sopen09g036260, Sopen11g026000, Sopen07g019420, Sopen03g034640, Sopen00g004370, Sopen07g013400,
Sopen06g010040, Sopen01g030240, Sopen04g030480, Sopen05g007430, Sopen06g030840, Sopen03g032680, Sopen03g030520, Sopen02g028590, Sopen06g004090, Sopen03g001740, Sopen04g036610, Sopen02g020880, Sopen01g047310, Sopen01g007880, Sopen07g014280, Sopen04g028650, Sopen02g009590, Sopen04g015870, Sopen07g025090, Sopen03g008520, Sopen06g015040, Sopen03g027450, Sopen00g008950, Sopen04g028710, Sopen12g014500,
Sopen11g018480, Sopen08g015750, Sopen05g030430, Sopen01g040320, Sopen00g009360, Sopen11g002020, Sopen05g026100, Sopen06g023150, Sopen12g003710, Sopen07g017080, Sopen03g038560, Sopen02g006770, Sopen05g001800, Sopen09g004410, Sopen06g034510, Sopen02g028560, Sopen10g030140, Sopen01g049430, Sopen01g046990, Sopen11g029590, Sopen04g033020, Sopen08g030590, Sopen07g027660, Sopen08g007930, Sopen03g003510,
Sopen01g019410, Sopen05g017440, Sopen00g002110, Sopen09g034970, Sopen01g031460, Sopen01g016990, Sopen00g006030, Sopen01g039320, Sopen10g004910, Sopen08g006800, Sopen06g020450, Sopen09g001650, Sopen05g012190, Sopen11g017230, Sopen01g050620, Sopen06g019490, Sopen11g006270, Sopen12g014610, Sopen01g054210, Sopen06g025520, Sopen05g029830, Sopen05g031120, Sopen01g036030, Sopen01g051700, Sopen11g025810,
Sopen11g008910, Sopen02g031020, Sopen06g033280, Sopen07g026220, Sopen08g018980, Sopen07g010570, Sopen00g005110, Sopen04g005080, Sopen02g027520, Sopen11g026560, Sopen01g040150, Sopen06g007170, Sopen12g032080, Sopen10g025310, Sopen05g013970, Sopen01g022780, Sopen07g012190, Sopen01g039970, Sopen11g009300, Sopen08g007300, Sopen02g035130, Sopen09g022570, Sopen08g026720, Sopen01g035450, Sopen01g040110
